MapMan bin: Protein modification > glycosylation > N-linked glycosylation > complex N-glycan maturation > class-II glucosidase II heterodimer > subunit beta
Species: Lonicera japonica
Database: MapMan bin assignment (PLAZA 5.0)
Identifier: 18.1.1.6.2.2
Parent bin: Protein modification > glycosylation > N-linked glycosylation > complex N-glycan maturation > class-II glucosidase II heterodimer

Genes assigned to this bin (1):
- Lj6A294G9
